A KEGG organism pathway
Organism: Trichechus manatus latirostris (Florida manatee) (Eukaryotes > Animals > Mammals > other Eutheria)
The steps and any description are KEGG's general ones. This genome's genes are matched to them by orthology.

[Interactions and regulation (reference wiring, genes placed by orthology)]
  101359320 [MHC1] group (101359320 [MHC1], 101345748 [MHC1], 101346884 [MHC1], 101347138 [MHC1], 101345854 [MHC1], 101350180 [MHC1], 101346109 [MHC1], 101346365 [MHC1], 101340887 [MHC1], 101349740 [MHC1]) activates 111819117 [TRAV] group (111819117 [TRAV], 101361451 [TRBV], 105756611 [TRBV], 101342429 [TRBV]).
  CD80/CD86 activates CD28.
  FASLG activates FAS.
  101343312 [MHC2] group (101343312 [MHC2], 101343065 [MHC2], 101344101 [MHC2], 101345015 [MHC2], 101361245 [MHC2], 101342567 [MHC2], 101342817 [MHC2], 101342571 [MHC2], 101343573 [MHC2], 101345267 [MHC2], 101345522 [MHC2], 101348755 [MHC2]) activates 111819117 [TRAV] group.
  CD40LG activates CD40.
  111820845 [IGH] binds 101345748 [MHC1] group (101359320 [MHC1], 101345748 [MHC1], 101346884 [MHC1], 101347138 [MHC1], 101345854 [MHC1], 101350180 [MHC1], 101346109 [MHC1], 101346365 [MHC1], 101340887 [MHC1], 101349740 [MHC1], 101343312 [MHC2], 101343065 [MHC2], 101344101 [MHC2], 101345015 [MHC2], 101361245 [MHC2], 101342567 [MHC2], 101342817 [MHC2], 101342571 [MHC2], 101343573 [MHC2], 101345267 [MHC2], 101345522 [MHC2], 101348755 [MHC2]).

[Genes]
  101359320: HLA class I histocompatibility antigen, A-80 alpha chain-like [K06751]
  101345748: H-2 class I histocompatibility antigen, Q10 alpha chain-like isoform X3 [K06751]
  101346884: HLA class I histocompatibility antigen, A-80 alpha chain-like [K06751]
  101347138: HLA class I histocompatibility antigen, B-40 alpha chain-like isoform X1 [K06751]
  101345854: class I histocompatibility antigen, Gogo-B*0101 alpha chain-like isoform X1 [K06751]
  101350180: patr class I histocompatibility antigen, B-1 alpha chain-like isoform X1 [K06751]
  101346109: class I histocompatibility antigen, Gogo-B*0102 alpha chain-like isoform X1 [K06751]
  101346365: class I histocompatibility antigen, Gogo-B*0103 alpha chain-like [K06751]
  101340887: saoe class I histocompatibility antigen, A alpha chain-like [K06751]
  101349740: HLA class I histocompatibility antigen, Cw-12 alpha chain-like [K06751]
  111819117: uncharacterized protein LOC111819117 [K10784]
  101361451: LOW QUALITY PROTEIN: uncharacterized protein LOC101361451 [K10785]
  105756611: uncharacterized protein LOC105756611 [K10785]
  101342429: uncharacterized protein LOC101342429 [K10785]
  CD80 (101349613): T-lymphocyte activation antigen CD80 isoform X1 [K05412]
  CD86 (101347585): T-lymphocyte activation antigen CD86 isoform X1 [K05413]
  CD28 (101343092): T-cell-specific surface glycoprotein CD28 isoform X1 [K06470]
  IL12A (101353752): interleukin-12 subunit alpha [K05406]
  IL12B (101344352): interleukin-12 subunit beta [K05425]
  FASLG (101344408): tumor necrosis factor ligand superfamily member 6 isoform X1 [K04389]
  FAS (101346704): tumor necrosis factor receptor superfamily member 6 isoform X1 [K04390]
  101349286: granzyme B [K01353; EC 3.4.21.79]
  101350051: granzyme-like protein 2 [K01353; EC 3.4.21.79]
  105756280: granzyme B-like [K01353; EC 3.4.21.79]
  101343312: HLA class II histocompatibility antigen, DM alpha chain isoform X1 [K06752]
  101343065: HLA class II histocompatibility antigen, DO alpha chain [K06752]
  101344101: LOW QUALITY PROTEIN: boLa class II histocompatibility antigen, DQB*0101 beta chain-like [K06752]
  101345015: boLa class II histocompatibility antigen, DQB*0101 beta chain-like [K06752]
  101361245: LOW QUALITY PROTEIN: DLA class II histocompatibility antigen, DR-1 beta chain-like [K06752]
  101342567: HLA class II histocompatibility antigen, DP beta 1 chain [K06752]
  101342817: HLA class II histocompatibility antigen, DP alpha 1 chain isoform X2 [K06752]
  101342571: HLA class II histocompatibility antigen, DP beta 1 chain-like [K06752]
  101343573: HLA class II histocompatibility antigen, DM beta chain [K06752]
  101345267: HLA class II histocompatibility antigen, DQ alpha 2 chain-like [K06752]
  101345522: HLA class II histocompatibility antigen, DR alpha chain [K06752]
  101348755: HLA class II histocompatibility antigen, DP alpha 1 chain-like [K06752]
  IL2 (101360180): interleukin-2 [K05429]
  CD40LG (101354525): CD40 ligand [K03161]
  CD40 (101345594): tumor necrosis factor receptor superfamily member 5 isoform X2 [K03160]
  IFNG (101346429): interferon gamma [K04687]
  TNF (101342656): tumor necrosis factor [K03156]
  IL4 (101341010): interleukin-4 [K05430]
  IL5 (101341771): interleukin-5 isoform X2 [K05428]
  IL10 (101342743): interleukin-10 [K05443]
  111820845: LOW QUALITY PROTEIN: uncharacterized protein LOC111820845 [K06856]

[Compounds on the reference map, across all species]
Nitric oxide

The pathway described above: Allograft rejection - Trichechus manatus latirostris (Florida manatee)
KEGG pathway tmu05330
Class: Human Diseases > Immune disease

Allograft rejection is the consequence of the recipient's alloimmune response to nonself antigens expressed by donor tissues. After transplantation of organ allografts, there are two pathways of antigen presentation. In the direct pathway, recipient T cells react to intact allogeneic MHC molecules expressed on the surface of donor cells. This pathway would activate host CD4 or CD8 T cells. In contrast, donor MHC molecules (and all other proteins) shed from the graft can be taken up by host APCs and presented to recipient T cells in the context of self-MHC molecules - the indirect pathway. Such presentation activates predominantly CD4 T cells. A direct cytotoxic T-cell attack on graft cells can be made only by T cells that recognize the graft MHC molecules directly. Nontheless, T cells with indirect allospecificity can contribute to graft rejection by activating macrophages, which cause tissue injury and fibrosis, and are also likely to be important in the development of an alloantibody response to graft.

[Related pathways]
  Apoptosis; Cell adhesion molecules; Complement and coagulation cascades; Antigen processing and presentation; T cell receptor signaling pathway; B cell receptor signaling pathway
